Isopentenyl diphosphate biosynthesis via mevalonate pathway in Niveomyces insectorum RCEF 264

Class: Isoprenoid biosynthesis. Proteins placed by automatic annotation (unreviewed entries).

Sub-pathway: isopentenyl diphosphate from (R)-mevalonate
Step 1 of 3: mevalonate kinase (EC 2.7.1.36). Genes: SPI_08930 (A0A167MG45)
  (R)-mevalonate + ATP = (R)-5-phosphomevalonate + ADP + H(+) [RHEA:17065]
Step 2 of 3: phosphomevalonate kinase (EC 2.7.4.2). Genes: SPI_00487 (A0A162JFT7)
  (R)-5-phosphomevalonate + ATP = (R)-5-diphosphomevalonate + ADP [RHEA:16341]
Step 3 of 3: diphosphomevalonate decarboxylase (EC 4.1.1.33). Genes: SPI_07746 (A0A162IEU1)
  (R)-5-diphosphomevalonate + ATP = isopentenyl diphosphate + ADP + CO2 + phosphate [RHEA:23732]
